Clusters of the STRING functional association network
Organism: Methanococcus maripaludis S2
Each line gives the genes, then the name.

gtrA, hemL, hemD, hemC, cobA, hemB -> Heme metabolic process
cbiQ, MMP_RS04615, cbiM, cbiN, cbiO -> Cobalt ion transport, and Metal transport protein CbiM/NikMN
MMP_RS03395, MMP_RS04545, MMP_RS05000, MMP_RS06060, MMP1176, MMP1177, MMP_RS06070, MMP_RS06075, MMP_RS06080, MMP_RS06085, MMP_RS06090, MMP_RS06095 -> Mixed, incl. ABC transporter periplasmic binding domain, and FecCD transport family
MMP_RS06060, MMP1176, MMP1177, MMP_RS06070, MMP_RS06085, MMP_RS06090, MMP_RS06095 -> ABC transporter periplasmic binding domain, and FecCD transport family
MMP_RS00675, cfbE, cfbD, MMP_RS03215, MMP_RS05455, MMP_RS05460, MMP_RS05700, rdxA -> Mixed, incl. Nitroreductase family, and Metallo-beta-lactamase domain-containing protein 1
MMP_RS00215, mptA, MMP_RS00225, MMP_RS00235, MMP_RS00285, mfnF, MMP_RS00455, glyS, MMP_RS01175, MMP_RS01260, mptD, MMP_RS01495, MMP_RS01500, mptG, MMP_RS01515, MMP_RS01535, MMP_RS01540, MMP_RS01545, MMP_RS01565, MMP_RS01715, MMP_RS02000, MMP_RS02165, cmd, mfnD, mptE, MMP_RS03105, MMP_RS03445, MMP_RS03555, mfnB, MMP_RS05245, MMP_RS05250, MMP_RS05430, MMP_RS05440, cyaB, MMP_RS05510, MMP_RS06140, MMP_RS06605, MMP_RS06770, mfnE, MMP_RS07335, MMP_RS07680, mmp10, MMP_RS08125, trpS, mmp11, MMP_RS08195, arcS, MMP_RS08210, MMP_RS08215, MMP_RS08415, MMP_RS08465, MMP_RS08655, MMP_RS08665, MMP_RS08710, MMP_RS08760, MMP_RS08775 -> Mixed, incl. Elongator protein 3, MiaB family, Radical SAM, and Folate biosynthesis
MMP_RS00285, MMP_RS00455, MMP_RS01535, MMP_RS01540, MMP_RS01545, MMP_RS01565, MMP_RS02000, cmd, MMP_RS03105, MMP_RS03445, MMP_RS03555, MMP_RS05245, MMP_RS05250, MMP_RS05430, MMP_RS05440, MMP_RS06140, MMP_RS06605, MMP_RS06770, MMP_RS07680, mmp10, trpS, mmp11, MMP_RS08195, arcS, MMP_RS08210, MMP_RS08215, MMP_RS08415, MMP_RS08465, MMP_RS08655, MMP_RS08665, MMP_RS08760 -> Mixed, incl. Elongator protein 3, MiaB family, Radical SAM, and DHH phosphoesterase superfamily
MMP_RS00455, MMP_RS01535, MMP_RS01540, MMP_RS01545, MMP_RS03555, MMP_RS05245, MMP_RS05250, MMP_RS05430, MMP_RS05440, MMP_RS06605, MMP_RS06770, trpS, mmp11, MMP_RS08195, arcS, MMP_RS08210, MMP_RS08215, MMP_RS08760 -> Mostly uncharacterized, incl. DHH phosphoesterase superfamily, and Domain of unknown function DUF1743
MMP_RS00455, MMP_RS01535, MMP_RS01540, MMP_RS01545, MMP_RS03555, MMP_RS05245, MMP_RS05250, MMP_RS05430, MMP_RS05440, MMP_RS06605, MMP_RS06770, MMP_RS08760 -> Mixed, incl. DHH phosphoesterase superfamily, and ELP3/YhcC
MMP_RS00455, MMP_RS03555, MMP_RS05245, MMP_RS05250, MMP_RS05440, MMP_RS08760 -> Mixed, incl. ELP3/YhcC, and Histone-fold
trpS, mmp11, MMP_RS08195, arcS, MMP_RS08210, MMP_RS08215 -> Mixed, incl. Domain of unknown function DUF1743, and tRNA synthetases class I (W and Y)
MMP_RS00285, MMP_RS01565, MMP_RS02000, cmd, MMP_RS03105, MMP_RS03445, MMP_RS06140, MMP_RS07680, mmp10, MMP_RS08415, MMP_RS08465, MMP_RS08655, MMP_RS08665 -> Mixed, incl. Elongator protein 3, MiaB family, Radical SAM, and Peroxidase
MMP_RS00285, MMP_RS01565, cmd, mmp10, MMP_RS08465 -> Mixed, incl. Peroxidase, and Thiamine-phosphate kinase activity
MMP_RS02000, MMP_RS03105, MMP_RS06140, MMP_RS08655, MMP_RS08665 -> TRAM domain, and Phosphoadenosine phosphosulfate reductase family
rpl39e, MMP_RS01360, MMP0574, MMP_RS07205, rps27e -> Mixed, incl. Ribosome assembly, and Cytosolic small ribosomal subunit
MMP_RS00215, mptA, MMP_RS00225, MMP_RS00235, mfnF, glyS, MMP_RS01175, MMP_RS01260, mptD, MMP_RS01495, MMP_RS01500, mptG, MMP_RS01515, MMP_RS01715, MMP_RS02165, mfnD, mptE, mfnB, cyaB, MMP_RS05510, mfnE, MMP_RS07335, MMP_RS08125, MMP_RS08710, MMP_RS08775 -> Mixed, incl. Folate biosynthesis, and ATP-grasp fold, PylC-type
MMP_RS00215, mptA, MMP_RS00225, MMP_RS00235, mfnF, glyS, MMP_RS01175, MMP_RS01260, mptD, MMP_RS01495, MMP_RS01500, mptG, MMP_RS01515, mfnD, mptE, mfnB, mfnE, MMP_RS07335, MMP_RS08125, MMP_RS08710 -> Mixed, incl. Pteridine-containing compound metabolic process, and ATP-grasp fold, PylC-type
mfnF, glyS, MMP_RS01175, MMP_RS01495, MMP_RS01500, mptG, MMP_RS01515, mfnD, mfnB, mfnE, MMP_RS08125, MMP_RS08710 -> Mostly uncharacterized, incl. Calcium, and K Homology domain, type 1
mfnF, mfnD, mfnB, mfnE, MMP_RS08125 -> Mixed, incl. Calcium, and ATP-grasp fold, PylC-type
MMP_RS00215, mptA, MMP_RS00225, MMP_RS00235, MMP_RS01260, mptD, mptE, MMP_RS07335 -> Mixed, incl. Tetrahydromethanopterin metabolic process, and HDIG domain
MMP_RS05275, MMP_RS05280, MMP_RS05285, MMP_RS05295, MMP_RS05300 -> Mixed, incl. AI-2E family transporter, and Mini-chromosome maintenance, conserved site
MMP_RS00915, arsA, gldA, MMP_RS01750, MMP_RS01925, corA-2, MMP_RS05730, MMP_RS05735, modA-5, MMP_RS05745, MMP_RS05765, MMP_RS05770, MMP_RS08160, MMP_RS08205, MMP_RS08645 -> Mixed, incl. Putative O-antigen polymerase, and Endomembrane system
gldA, MMP_RS01750, MMP_RS01925, MMP_RS08160, MMP_RS08205, MMP_RS08645 -> Mixed, incl. Domain of unknown function DUF1616, and Iron-containing alcohol dehydrogenase
corA-2, MMP_RS05730, MMP_RS05735, modA-5, MMP_RS05745 -> Putative O-antigen polymerase, and Magnesium ion transport
MMP_RS00155, DP2, MMP_RS00770, MMP_RS04915, cca, MMP_RS04925, MMP_RS05170, MMP_RS05175, MMP_RS05180, endA, MMP_RS06120, dnaG, MMP_RS06630, MMP_RS07750, MMP_RS07755, MMP_RS08280, MMP_RS08285, ssh10b_1 -> Mixed, incl. Uncharacterised UPF0058 superfamily, and DNA-templated DNA replication
MMP_RS00770, MMP_RS04915, cca, MMP_RS04925, endA, MMP_RS06120, dnaG, MMP_RS06630, MMP_RS08280, MMP_RS08285, ssh10b_1 -> Mixed, incl. Uncharacterised UPF0058 superfamily, and PAC2 family
endA, dnaG, MMP_RS06630, MMP_RS08280, MMP_RS08285, ssh10b_1 -> Mixed, incl. PAC2 family, and RNA splicing
MMP_RS03060, MMP_RS03065, MMP_RS03070, MMP_RS03385, MMP_RS03655, MMP_RS03660, MMP_RS03665, MMP_RS03670, mptN, MMP_RS04430, MMP_RS05870, fdxA, MMP_RS05890, MMP_RS05895 -> Mostly uncharacterized, incl. 4Fe-4S binding domain, and Sequence-specific DNA binding
MMP_RS03060, MMP_RS03065, MMP_RS03070, MMP_RS03385, MMP_RS05870, fdxA, MMP_RS05890, MMP_RS05895 -> Mixed, incl. 4Fe-4S binding domain, and Sequence-specific DNA binding
MMP_RS03655, MMP_RS03660, MMP_RS03665, MMP_RS03670, mptN, MMP_RS04430 -> Mixed, incl. Multidrug and toxic compound extrusion MepA-like, and Prokaryotic glutathione synthetase, ATP-grasp domain
MMP_RS00435, MMP_RS00440, MMP_RS00640, afuB_1, MMP_RS00650, MMP_RS01055, MMP_RS01085, MMP_RS01090, MMP_RS01095, MMP_RS01100, MMP_RS01105, fmdE, MMP_RS01150, MMP_RS01550, MMP_RS01930, MMP_RS02255, MMP_RS02310, MMP_RS02450, MMP_RS02525, MMP_RS02570, rce1, MMP_RS02620, MMP_RS02625, MMP_RS02655, MMP_RS02745, MMP_RS02750, MMP_RS02845, MMP_RS02920, MMP_RS03425, MMP_RS03475, MMP_RS03590, MMP_RS03835, MMP_RS03875, MMP_RS03915, resP, MMP_RS04075, MMP_RS09005, MMP_RS04120, MMP_RS04150, MMP_RS04155, MMP_RS04170, MMP_RS04175, MMP_RS04180, MMP_RS04185, MMP_RS04190, MMP_RS04195, mtbA-2, MMP_RS05040, MMP_RS05045, MMP_RS05820, MMP_RS06050, MMP_RS06610, MMP_RS07595, gapN, MMP_RS08085, MMP_RS08090, MMP_RS08325 -> Mixed, incl. Transmembrane, and 4Fe-4S dicluster domain
MMP_RS01055, MMP_RS01150, MMP_RS01550, MMP_RS01930, MMP_RS02255, MMP_RS02310, MMP_RS02450, MMP_RS02525, MMP_RS02570, rce1, MMP_RS02620, MMP_RS02625, MMP_RS02655, MMP_RS02745, MMP_RS02750, MMP_RS02845, MMP_RS02920, MMP_RS03425, MMP_RS03475, MMP_RS03590, MMP_RS03835, MMP_RS03875, MMP_RS03915, resP, MMP_RS04075, MMP_RS09005, MMP_RS04120, MMP_RS04150, MMP_RS04155, MMP_RS04170, MMP_RS04175, MMP_RS04180, MMP_RS04185, MMP_RS04190, MMP_RS04195, mtbA-2, MMP_RS05040, MMP_RS05045, MMP_RS06050, MMP_RS06610, MMP_RS07595, gapN, MMP_RS08085, MMP_RS08090, MMP_RS08325 -> Mixed, incl. Transmembrane, and 4Fe-4S dicluster domain
MMP_RS01055, MMP_RS01150, MMP_RS01550, MMP_RS01930, MMP_RS02255, MMP_RS02310, MMP_RS02450, MMP_RS02525, MMP_RS02570, rce1, MMP_RS02620, MMP_RS02625, MMP_RS02655, MMP_RS02745, MMP_RS02750, MMP_RS02920, MMP_RS03475, MMP_RS03835, MMP_RS03875, MMP_RS03915, resP, MMP_RS04075, MMP_RS09005, MMP_RS04150, MMP_RS04155, MMP_RS04170, MMP_RS04175, MMP_RS04180, MMP_RS04185, MMP_RS04195, mtbA-2, MMP_RS05040, MMP_RS05045, MMP_RS06050, MMP_RS06610, MMP_RS07595, gapN, MMP_RS08085, MMP_RS08090, MMP_RS08325 -> Mixed, incl. Transmembrane, and 4Fe-4S dicluster domain
MMP_RS01150, MMP_RS01550, MMP_RS01930, MMP_RS02255, MMP_RS02310, MMP_RS02450, MMP_RS02525, MMP_RS02570, rce1, MMP_RS02620, MMP_RS02625, MMP_RS02655, MMP_RS02920, MMP_RS03475, MMP_RS03915, resP, MMP_RS04075, MMP_RS09005, mtbA-2, MMP_RS05040, MMP_RS05045, MMP_RS06610, MMP_RS07595, MMP_RS08085, MMP_RS08090, MMP_RS08325 -> Mostly uncharacterized, incl. CAAX-box protein processing, and Predicted membrane protein (DUF2254)
MMP_RS01150, MMP_RS01550, MMP_RS01930, MMP_RS02255, MMP_RS02310, MMP_RS02450, MMP_RS02525, MMP_RS02570, rce1, MMP_RS02655, MMP_RS02920, MMP_RS03475, MMP_RS03915, resP, MMP_RS04075, MMP_RS09005, MMP_RS06610, MMP_RS07595, MMP_RS08085, MMP_RS08090, MMP_RS08325 -> Mostly uncharacterized, incl. CAAX-box protein processing, and Predicted membrane protein (DUF2254)
MMP_RS01150, MMP_RS01550, MMP_RS01930, MMP_RS02255, MMP_RS02450, MMP_RS02570, rce1, MMP_RS02920, MMP_RS03475, MMP_RS03915, resP, MMP_RS04075, MMP_RS09005, MMP_RS08085, MMP_RS08090, MMP_RS08325 -> Mostly uncharacterized, incl. CAAX-box protein processing, and Putative transposon-encoded protein (DUF2080)
MMP_RS01150, MMP_RS01930, MMP_RS02450, MMP_RS02570, MMP_RS02920, MMP_RS03915, resP, MMP_RS04075, MMP_RS09005, MMP_RS08090, MMP_RS08325 -> Mostly uncharacterized, incl. Putative transposon-encoded protein (DUF2080), and 4Fe-4S dicluster domain
MMP_RS01930, MMP_RS02570, MMP_RS03915, MMP_RS09005, MMP_RS08325 -> Mixed, incl. Putative transposon-encoded protein (DUF2080), and TrkA-N domain
aIF-2, MMP_RS02035, prf1, aIF2, yciH, aIF2-2 -> Translational initiation, and eRF1 domain 3
MMP_RS02745, MMP_RS02750, MMP_RS03835, MMP_RS04150, MMP_RS04155, MMP_RS04170, MMP_RS04175, MMP_RS04180, MMP_RS04185, MMP_RS04195, MMP_RS06050, gapN -> Mixed, incl. Major Facilitator Superfamily, and Fatty acid degradation
